Organism: Rattus norvegicus
Category: Metabolite Pathway / Disease

Summary:
3-Methylglutaconic aciduria type 3 (Costeff syndrome; Optic atrophy plus syndrome) is an autosomal recessive disease caused by a deficiency in the OPA3 code which does for optic atrophy 3 protein. A deficiency of this enzyme results in accumulation of 3-methylglutaconic acid and methylglutaric acid. Symptoms include ataxia, dysarthria, optic atrophy, and neurological deterioration.

Reactions:
1. Oxoglutaric acid + L-Valine => α-Ketoisovaleric acid + L-Glutamic acid; catalysed by Branched-chain-amino-acid aminotransferase, cytosolic (Bcat1); EC 2.6.1.42; in Cytosol
2. Oxoglutaric acid + L-Leucine => Ketoleucine + L-Glutamic acid; catalysed by Branched-chain-amino-acid aminotransferase, cytosolic (Bcat1); EC 2.6.1.42; in Cytosol
3. Oxoglutaric acid + L-Isoleucine => 3-Methyl-2-oxovaleric acid + L-Glutamic acid; catalysed by Branched-chain-amino-acid aminotransferase, cytosolic (Bcat1); EC 2.6.1.42; in Cytosol
4. 3-Hydroxyisovaleryl-CoA => Water + 3-Methylcrotonyl-CoA; catalysed by Enoyl-CoA hydratase, mitochondrial (Echs1); EC 4.2.1.17; in Mitochondrion
5. Oxoglutaric acid + (S)-beta-Aminoisobutyric acid <=> L-Glutamic acid + (S)-Methylmalonic acid semialdehyde; catalysed by 4-aminobutyrate aminotransferase, mitochondrial (Abat); in Mitochondrion
6. NAD + Water + (S)-Methylmalonic acid semialdehyde + Coenzyme A => Propionyl-CoA + Hydrogen carbonate + NADH; catalysed by Methylmalonate-semialdehyde dehydrogenase [acylating], mitochondrial (Aldh6a1); in Mitochondrion
7. Adenosine triphosphate + 3-Methylcrotonyl-CoA + Hydrogen carbonate => 3-Methylglutaconyl-CoA + Adenosine diphosphate; catalysed by Methylcrotonoyl-CoA carboxylase subunit alpha, mitochondrial (Mccc1), Methylcrotonoyl-CoA carboxylase beta chain, mitochondrial (Mccc2); EC 6.4.1.4; in Cytosol
8. Water + 3-Methylglutaconyl-CoA => 3-Hydroxy-3-methylglutaryl-CoA; catalysed by Methylglutaconyl-CoA hydratase, mitochondrial (Auh); EC 4.2.1.18; in Mitochondrion
9. 3-Hydroxy-3-methylglutaryl-CoA => Acetyl-CoA; catalysed by Hydroxymethylglutaryl-CoA lyase, mitochondrial (Hmgcl); EC 4.1.3.4; in Mitochondrion
10. 2 Acetyl-CoA => Acetoacetyl-CoA + Coenzyme A; catalysed by Acetyl-CoA acetyltransferase, mitochondrial (Acat1); EC 2.3.1.9; in Mitochondrion
11. Acetoacetyl-CoA + Water + Acetyl-CoA => Coenzyme A + 3-Hydroxy-3-methylglutaryl-CoA; catalysed by Hydroxymethylglutaryl-CoA synthase, mitochondrial (Hmgcs2); EC 2.3.3.10; in Mitochondrion
12. 3-Hydroxy-3-methylglutaryl-CoA => Acetoacetic acid; catalysed by Hydroxymethylglutaryl-CoA lyase, mitochondrial (Hmgcl); EC 4.1.3.4; in Mitochondrial Matrix
13. Adenosine triphosphate + Propionyl-CoA + Hydrogen carbonate => S-Methylmalonyl-CoA + Adenosine diphosphate + Phosphate; catalysed by Propionyl-CoA carboxylase alpha chain, mitochondrial (Pcca), Propionyl-CoA carboxylase beta chain, mitochondrial (Pccb); EC 6.4.1.3; in Mitochondrion
14. S-Methylmalonyl-CoA => R-Methylmalonyl-CoA; catalysed by Methylmalonyl CoA epimerase (Mcee); EC 5.1.99.1; in Mitochondrion
15. R-Methylmalonyl-CoA => Succinyl-CoA; catalysed by Methylmalonyl-CoA mutase, mitochondrial (Mut); EC 5.4.99.2; in Mitochondrion
16. Succinyl-CoA + Acetoacetic acid => Acetoacetyl-CoA + Succinic acid; catalysed by Succinyl-CoA:3-ketoacid coenzyme A transferase 1, mitochondrial (Oxct1); EC 2.8.3.5; in Mitochondrion
17. Water + (S)-Methylmalonic acid semialdehyde + Oxygen => Methylmalonic acid + Hydrogen peroxide; catalysed by Aldehyde oxidase 1 (Aox1); in Mitochondrion
18. Methylmalonic acid => R-Methylmalonyl-CoA; in Mitochondrion
19. NAD + Water + (S)-Methylmalonic acid semialdehyde => Methylmalonic acid + NADH; catalysed by Aldehyde dehydrogenase, mitochondrial (Aldh2); EC 1.2.1.3; in Mitochondrion
20. 3-Methyl-2-oxovaleric acid + Thiamine pyrophosphate => Carbon dioxide + 2-Methyl-1-hydroxypropyl-ThPP; catalysed by 2-oxoisovalerate dehydrogenase (Bckdha, Bckdhb); EC 1.2.4.4; in Mitochondrion
21. 2-Methyl-1-hydroxypropyl-ThPP => S-(2-Methylpropionyl)-dihydrolipoamide-E; catalysed by 2-oxoisovalerate dehydrogenase subunit alpha, mitochondrial (Bckdha), 2-oxoisovalerate dehydrogenase subunit beta, mitochondrial (Bckdhb); EC 1.2.4.4; in Mitochondrial Matrix
22. Coenzyme A + S-(2-Methylpropionyl)-dihydrolipoamide-E => Isobutyryl-CoA + Dihydrolipoamide; catalysed by Dihydrolipoyllysine-residue acetyltransferase component of pyruvate dehydrogenase complex, mitochondrial (Dlat); EC 2.3.1.168; in Mitochondrion
23. Dihydrolipoamide [Mitochondrion] + NAD [Mitochondrion] => Lipoamide [Mitochondrion] + NADH [Mitochondrial Matrix] + Hydrogen Ion [Mitochondrion]; catalysed by Dihydrolipoyl dehydrogenase E3 (Dld) in Mitochondrial Matrix; EC 1.8.1.4
24. Lipoamide + 2-Methyl-1-hydroxypropyl-ThPP => Thiamine pyrophosphate + S-(2-Methylbutanoyl)-dihydrolipoamide; catalysed by 2-oxoisovalerate dehydrogenase subunit alpha, mitochondrial (Bckdha), 2-oxoisovalerate dehydrogenase subunit beta, mitochondrial (Bckdhb); EC 1.2.4.4; in Cytosol
25. Ketoleucine + Thiamine pyrophosphate => Carbon dioxide + 3-Methyl-1-hydroxybutyl-ThPP; catalysed by 2-oxoisovalerate dehydrogenase (Bckdha, Bckdhb); EC 1.2.4.4; in Mitochondrion
26. 3-Methyl-1-hydroxybutyl-ThPP + Lipoamide => S-(3-Methylbutanoyl)-dihydrolipoamide-E; catalysed by 2-oxoisovalerate dehydrogenase subunit alpha, mitochondrial (Bckdha), 2-oxoisovalerate dehydrogenase subunit beta, mitochondrial (Bckdhb); EC 1.2.4.4; in Mitochondrial Matrix
27. S-(3-Methylbutanoyl)-dihydrolipoamide-E + Coenzyme A => Isovaleryl-CoA + Dihydrolipoamide; catalysed by Dihydrolipoyllysine-residue acetyltransferase component of pyruvate dehydrogenase complex, mitochondrial (Dlat); EC 2.3.1.168; in Mitochondrion
28. electron-transfer flavoprotein + Isovaleryl-CoA => Reduced electron-transfer flavoprotein + 3-Methylcrotonyl-CoA; catalysed by Isovaleryl-CoA dehydrogenase, mitochondrial (Ivd); EC 1.3.8.4; in Mitochondrion
29. electron-transfer flavoprotein + Isovaleryl-CoA <=> Reduced electron-transfer flavoprotein + 3-Methylcrotonyl-CoA; catalysed by Medium-chain specific acyl-CoA dehydrogenase, mitochondrial (Acadm); EC 1.3.8.7; in Mitochondrion
30. 3-Methyl-1-hydroxybutyl-ThPP + 2-Methyl-1-hydroxypropyl-ThPP => Thiamine pyrophosphate; catalysed by 2-oxoisovalerate dehydrogenase subunit beta, mitochondrial (Bckdhb), 2-oxoisovalerate dehydrogenase subunit alpha, mitochondrial (Bckdha); EC 1.2.4.4; in Mitochondrial Matrix
31. α-Ketoisovaleric acid + Thiamine pyrophosphate => Carbon dioxide + 2-Methyl-1-hydroxypropyl-ThPP; catalysed by 2-oxoisovalerate dehydrogenase (Bckdha, Bckdhb); EC 1.2.4.4; in Cytosol
32. Coenzyme A + S-(2-Methylbutanoyl)-dihydrolipoamide => 2-Methylbutyryl-CoA + Dihydrolipoamide; catalysed by Dihydrolipoyllysine-residue acetyltransferase component of pyruvate dehydrogenase complex, mitochondrial (Dlat); EC 2.3.1.168; in Mitochondrion
33. 2-Methylbutyryl-CoA + electron-transfer flavoprotein <=> Tiglyl-CoA + Reduced electron-transfer flavoprotein; catalysed by Medium-chain specific acyl-CoA dehydrogenase, mitochondrial (Acadm); EC 1.3.8.7; in Mitochondrion
34. Water + Tiglyl-CoA => 2-Methyl-3-hydroxybutyryl-CoA; catalysed by Enoyl-CoA hydratase, mitochondrial (Echs1); EC 4.2.1.17; in Mitochondrion
35. NAD + 2-Methyl-3-hydroxybutyryl-CoA <=> 2-Methylacetoacetyl-CoA + NADH; catalysed by 3-hydroxyacyl-CoA dehydrogenase type-2 (Hsd17b10); in Mitochondrion
36. Coenzyme A + 2-Methylacetoacetyl-CoA => Propionyl-CoA + Acetyl-CoA; catalysed by 3-ketoacyl-CoA thiolase, mitochondrial (Acaa2); EC 2.3.1.16; in Mitochondrion
37. 2-Methylbutyryl-CoA + electron-transfer flavoprotein => Tiglyl-CoA + Reduced electron-transfer flavoprotein; catalysed by Short-chain specific acyl-CoA dehydrogenase, mitochondrial (Acads), Short/branched chain specific acyl-CoA dehydrogenase, mitochondrial (Acadsb); EC 1.3.8.1; in Mitochondrion
38. Lipoamide => S-(2-Methylpropionyl)-dihydrolipoamide-E; catalysed by 2-oxoisovalerate dehydrogenase subunit alpha, mitochondrial (Bckdha), 2-oxoisovalerate dehydrogenase subunit beta, mitochondrial (Bckdhb); EC 1.2.4.4; in Mitochondrial Matrix
39. Isobutyryl-CoA + electron-transfer flavoprotein => Reduced electron-transfer flavoprotein + Methacrylyl-CoA; catalysed by Short/branched chain specific acyl-CoA dehydrogenase, mitochondrial (Acadsb), Short-chain specific acyl-CoA dehydrogenase, mitochondrial (Acads); EC 1.3.8.1; in Mitochondrion
40. Water + Methacrylyl-CoA => (S)-3-Hydroxyisobutyryl-CoA; catalysed by Enoyl-CoA hydratase, mitochondrial (Echs1); EC 4.2.1.17; in Mitochondrion
41. Water + (S)-3-Hydroxyisobutyryl-CoA => Coenzyme A + (S)-3-Hydroxyisobutyric acid; catalysed by 3-hydroxyisobutyryl-CoA hydrolase, mitochondrial (Hibch); EC 3.1.2.4; in Mitochondrion
42. NAD + (S)-3-Hydroxyisobutyric acid => (S)-Methylmalonic acid semialdehyde + Hydrogen Ion + NADH; catalysed by 3-hydroxyisobutyrate dehydrogenase, mitochondrial (Hibadh), Enoyl-CoA hydratase, mitochondrial (Echs1); EC 1.1.1.31; in Mitochondrion
43. Isobutyryl-CoA + electron-transfer flavoprotein <=> Reduced electron-transfer flavoprotein + Methacrylyl-CoA; catalysed by Medium-chain specific acyl-CoA dehydrogenase, mitochondrial (Acadm); EC 1.3.8.7; in Mitochondrion

Linked pathways:
Pyrimidine Metabolism (SMP0000046) via (S)-beta-Aminoisobutyric acid; Citric Acid Cycle (SMP0000057) via Acetyl-CoA, Succinyl-CoA; Propanoate Metabolism (SMP0000016) via Propionyl-CoA

Proteins:
Medium-chain specific acyl-CoA dehydrogenase, mitochondrial (Acadm, P08503); Acetyl-CoA acetyltransferase, mitochondrial (Acat1, P17764); Short-chain specific acyl-CoA dehydrogenase, mitochondrial (Acads, P15651); Short/branched chain specific acyl-CoA dehydrogenase, mitochondrial (Acadsb, P70584); 2-oxoisovalerate dehydrogenase subunit beta, mitochondrial (Bckdhb, P35738); 2-oxoisovalerate dehydrogenase subunit alpha, mitochondrial (Bckdha, P11960); Enoyl-CoA hydratase, mitochondrial (Echs1, P14604); Branched-chain-amino-acid aminotransferase, cytosolic (Bcat1, P54690); Isovaleryl-CoA dehydrogenase, mitochondrial (Ivd, P12007); Methylcrotonoyl-CoA carboxylase subunit alpha, mitochondrial (Mccc1, Q5I0C3); Methylcrotonoyl-CoA carboxylase beta chain, mitochondrial (Mccc2, Q5XIT9); 3-ketoacyl-CoA thiolase, mitochondrial (Acaa2, P13437); 3-hydroxyisobutyryl-CoA hydrolase, mitochondrial (Hibch, Q5XIE6); 3-hydroxyisobutyrate dehydrogenase, mitochondrial (Hibadh, A1L107); Methylmalonate-semialdehyde dehydrogenase [acylating], mitochondrial (Aldh6a1, Q02253); Aldehyde dehydrogenase, mitochondrial (Aldh2, Q91ZD7); 3-hydroxyacyl-CoA dehydrogenase type-2 (Hsd17b10, Q9QYD4); Dihydrolipoyllysine-residue acetyltransferase component of pyruvate dehydrogenase complex, mitochondrial (Dlat, Q3B7V7); 4-aminobutyrate aminotransferase, mitochondrial (Abat, P50554); Dihydrolipoyl dehydrogenase, mitochondrial (Dld, Q6P6R2); Methylmalonyl CoA epimerase (Mcee, D4A197); Hydroxymethylglutaryl-CoA lyase, mitochondrial (Hmgcl, P97519); Propionyl-CoA carboxylase alpha chain, mitochondrial (Pcca, P14882); Propionyl-CoA carboxylase beta chain, mitochondrial (Pccb, P07633); Methylmalonyl CoA mutase (Mut, D3ZKG1); Aldehyde oxidase 1 (Aox1, Q9R240); Methylglutaconyl-CoA hydratase, mitochondrial (Auh, F1LU71); Hydroxymethylglutaryl-CoA synthase, mitochondrial (Hmgcs2, P22791); Succinyl-CoA:3-ketoacid coenzyme A transferase 1, mitochondrial (Oxct1, B2GV06)

Metabolites:
(S)-3-Hydroxyisobutyric acid; (S)-3-Hydroxyisobutyryl-CoA; (S)-Methylmalonic acid semialdehyde; (S)-beta-Aminoisobutyric acid; 2-Methyl-1-hydroxypropyl-ThPP; 2-Methyl-3-hydroxybutyryl-CoA; 2-Methylacetoacetyl-CoA; 2-Methylbutyryl-CoA; 3-Hydroxy-3-methylglutaryl-CoA; 3-Hydroxyisovaleryl-CoA; 3-Methyl-1-hydroxybutyl-ThPP; 3-Methyl-2-oxovaleric acid; 3-Methylcrotonyl-CoA; 3-Methylglutaconyl-CoA; Acetoacetic acid; Acetoacetyl-CoA; Acetyl-CoA; Adenosine diphosphate; Adenosine triphosphate; Carbon dioxide; Coenzyme A; Dihydrolipoamide; Hydrogen Ion; Hydrogen carbonate; Hydrogen peroxide; Isobutyryl-CoA; Isovaleryl-CoA; Ketoleucine; L-Glutamic acid; L-Isoleucine; L-Leucine; L-Valine; Lipoamide; Methacrylyl-CoA; Methylmalonic acid; NAD; NADH; Oxoglutaric acid; Oxygen; Phosphate; Propionyl-CoA; R-Methylmalonyl-CoA; Reduced electron-transfer flavoprotein; S-(2-Methylbutanoyl)-dihydrolipoamide; S-(2-Methylpropionyl)-dihydrolipoamide-E; S-(3-Methylbutanoyl)-dihydrolipoamide-E; S-Methylmalonyl-CoA; Succinic acid; Succinyl-CoA; Thiamine pyrophosphate; Tiglyl-CoA; Water; electron-transfer flavoprotein; α-Ketoisovaleric acid

References:
PMID 12126933, PMID 21613372, PMID 15057822, PMID 1390893, PMID 7841205, PMID 2822716, PMID 16396499, PMID 22673903, PMID 15489334, PMID 9425122

Pathway: 3-Methylglutaconic Aciduria Type III (SMP0120664, PW121920)